Organism: Osmerus mordax. Proteins placed by automatic annotation (unreviewed entries).

Sub-pathway: IMP from hypoxanthine
Step 1 of 1: hypoxanthine phosphoribosyltransferase (EC 2.4.2.8). Genes: HPRT (C1BM91)
  IMP + diphosphate = hypoxanthine + 5-phospho-alpha-D-ribose 1-diphosphate [RHEA:17973]
  GMP + diphosphate = guanine + 5-phospho-alpha-D-ribose 1-diphosphate [RHEA:25424]

Pathway: IMP biosynthesis via salvage pathway (purine metabolism) in Osmerus mordax.
